Organism: Anadara broughtonii. Proteins placed by automatic annotation (unreviewed entries).

Sub-pathway: pyruvate from D-glyceraldehyde 3-phosphate
Step 4 of 5: phosphopyruvate hydratase (EC 4.2.1.11). Genes: A0A5C2IF66
  (2R)-2-phosphoglycerate = phosphoenolpyruvate + H2O [RHEA:10164]

Pathway: glycolysis (carbohydrate degradation) in Anadara broughtonii.
